Carbohydrate-active enzymes of one genome, by CAZy family (locus or protein name [GenBank protein]).
Glycoside Hydrolases (GH) in 24 proteins; GlycosylTransferases (GT) in 7 proteins; Carbohydrate-Binding Modules (CBM) in 5 proteins

GH3
  NCTC10116_00722 (BglX) [SQH56932.1]
  NCTC10116_00737 (BglB) [SQH56947.1]
  NCTC10116_00282 (YbbD) [SQH56505.1]
GH4
  NCTC10116_00265 (ChbF) [SQH56488.1]
GH13
  NCTC10116_00674 [SQH56885.1]
  NCTC10116_00454 (AglB) [SQH56670.1]
  NCTC10116_00663 (MalL) [SQH56874.1]
  NCTC10116_00665 (AmyB) [SQH56876.1]
GH16
  NCTC10116_00734 (Bgla_2) [SQH56944.1]
  NCTC10116_01073 (LicB) [SQH57268.1]
  NCTC10116_00724 (Bgla_1) [SQH56934.1]
GH18
  NCTC10116_01289 (Chia1) [SQH57468.1]
GH20
  NCTC10116_01203 [SQH57387.1]
GH30
  NCTC10116_00733 (XynC) [SQH56943.1]
GH77
  NCTC10116_00662 (MalQ) [SQH56873.1]
GH94
  NCTC10116_00039 [SQH56284.1]
  NCTC10116_00736 [SQH56946.1]
  NCTC10116_01071 [SQH57266.1]
GH161
  NCTC10116_00723 [SQH56933.1]
GH171
  NCTC10116_00281 [SQH56504.1]
GT4
  NCTC10116_00541 (MshA) [SQH56755.1]
  NCTC10116_00494 (Mgta_1) [SQH56709.1]
  NCTC10116_01051 (fragment) [SQH57246.1]
  NCTC10116_01056 [SQH57251.1]
GT5
  NCTC10116_00526 (Glga1) [SQH56740.1]
GT35
  NCTC10116_00536 (MalP) [SQH56750.1]
GTnc
  NCTC10116_01052 [SQH57247.1]
CBM34+GH13
  NCTC10116_00664 (NplT) [SQH56875.1]
CBM41+CBM48+GH13
  NCTC10116_00672 (PulA) [SQH56883.1]
CBM48+GH13
  NCTC10116_00537 (GlgB) [SQH56751.1]
  NCTC10116_00539 (AmyX) [SQH56753.1]

Name of this entry: Acholeplasma laidlawii NCTC10116.